Propanoate metabolism in Pseudomonas mendocina NEB698
Subsystem of AGORA2 Pseudomonas mendocina NEB698, a genome-scale metabolic model of Pseudomonas mendocina NEB698, version 2.01. It holds 8 reactions and 21 genes.
Reactions are grouped by the subsystem they have in other AGORA2 strains.

reaction | equation | compartment | EC | gene rule | PMID
AACOAT: Acetoacetyl Coenzyme A:Acetate Coa-Transferase | Acetoacetate + ATP + CoA => Acetoacetyl-CoA + AMP + Diphosphate | cytoplasm | 6.2.1.16 | C7A17_RS21985 or C7A17_RS21860 or ((C7A17_RS10640 or C7A17_RS22750 or C7A17_RS04910 or C7A17_RS20105 or C7A17_RS18835 or C7A17_RS02460 or C7A17_RS20130 or C7A17_RS25055 or C7A17_RS02455 or C7A17_RS01115 or C7A17_RS21860 or C7A17_RS20135) and unknown gene) | -
ACCOAL: Acetate Coenzyme A Ligase (ADP-Forming) | ATP + CoA + Propionate => ADP + phosphate + Propanoyl-CoA | cytoplasm | 6.2.1.13 | (C7A17_RS05295 or C7A17_RS02100) and unknown gene | -
MCITS: 2-Methylcitrate Synthase | H2O + Oxaloacetate + Propanoyl-CoA => 2-methylcitrate(3-) + CoA + H+ | cytoplasm | 2.3.3.5 | C7A17_RS22245 | -
MCITD: 2-methylcitrate dehydratase | 2-methylcitrate(3-) => (Z)-but-2-ene-1,2,3-tricarboxylate + H2O | cytoplasm | 4.2.1.79 | C7A17_RS22250 | -
MICITDr: 2-Methylisocitrate Dehydratase | (Z)-but-2-ene-1,2,3-tricarboxylate + H2O <=> (2S,3R)-3-hydroxybutane-1,2,3-tricarboxylate | cytoplasm | 4.2.1.99 | C7A17_RS24585 | -
MCITL2: methylisocitrate lyase | (2S,3R)-3-hydroxybutane-1,2,3-tricarboxylate <=> Pyruvate + Succinate | cytoplasm | 4.1.3.30 | C7A17_RS22240 | -
PTA2: Phosphate acetyltransferase | phosphate + Propanoyl-CoA => CoA + Propanoyl phosphate | cytoplasm | 2.3.1.8 | C7A17_RS16165 | -
PPAKr: Propionate kinase | ADP + Propanoyl phosphate <=> ATP + Propionate | cytoplasm | 2.7.2.1 | C7A17_RS16170 | -